Organism: Acetobacter orientalis. Proteins placed by automatic annotation (unreviewed entries).

Sub-pathway: chorismate from D-erythrose 4-phosphate and phosphoenolpyruvate
Step 2 of 7: 3-dehydroquinate synthase (EC 4.2.3.4); shikimate kinase (EC 2.7.1.71). Genes: aroK (Abor_009_002, A0A0D6NH61)
  7-phospho-2-dehydro-3-deoxy-D-arabino-heptonate = 3-dehydroquinate + phosphate [RHEA:21968]
  shikimate + ATP = 3-phosphoshikimate + ADP + H(+) [RHEA:13121]
Step 3 of 7: 3-dehydroquinate dehydratase (EC 4.2.1.10). Genes: aroQ (Abor_007_091, A0A0D6NIB9)
  3-dehydroquinate = 3-dehydroshikimate + H2O [RHEA:21096]
Step 4 of 7: shikimate dehydrogenase (NADP(+)) (EC 1.1.1.25). Genes: aroE (Abor_014_203, A0A0D6NKA9)
  shikimate + NADP(+) = 3-dehydroshikimate + NADPH + H(+) [RHEA:17737]
Step 6 of 7: 3-phosphoshikimate 1-carboxyvinyltransferase (EC 2.5.1.19). Genes: aroA (Abor_013_135, A0A2Z5ZK85)
  3-phosphoshikimate + phosphoenolpyruvate = 5-O-(1-carboxyvinyl)-3-phosphoshikimate + phosphate [RHEA:21256]
Step 7 of 7: chorismate synthase (EC 4.2.3.5). Genes: aroC (Abor_024_145, A0A252C940)
  5-O-(1-carboxyvinyl)-3-phosphoshikimate = chorismate + phosphate [RHEA:21020]

Pathway: chorismate biosynthesis (metabolic intermediate biosynthesis) in Acetobacter orientalis.
